A KEGG organism pathway
Organism: Teleopsis dalmanni (Malaysian stalk-eyed fly) (Eukaryotes > Animals > Insects > Diptera)
Projected from a reference pathway through KEGG orthologs, so not all of it need apply to this organism.

[Reaction sequence 1]
Step 1: Propanoyl-CoA <=> Propenoyl-CoA. Electron-transferring flavoprotein + Propanoyl-CoA <=> Reduced electron-transferring flavoprotein + Propenoyl-CoA (R04432, EC 1.3.8.1). Catalysed by butyryl-CoA dehydrogenase: 119663168, 119664942, 119665022, 119677253, 119682762, 119685838, 119690049. Alternatively: Propanoyl-CoA + Oxygen <=> Propenoyl-CoA + Hydrogen peroxide (R12356, EC 1.3.3.6). Catalysed by acyl-CoA oxidase: 119665362, 119673986, 119674199, 119674310, 119677972, 119680129, 119680133, 119680134, 119680135, 119680136, 119680759, 119680760, 119683428, 119683431, 119683432, 119683433, 119684147, 119687956, 119689231, 119689240, Acox3 (119689277).
Step 2: Propenoyl-CoA <=> 3-Hydroxypropionyl-CoA. 3-Hydroxypropionyl-CoA <=> Propenoyl-CoA + H2O (R03045, EC 4.2.1.17). Catalysed by enoyl-CoA hydratase: 119667479, 119683601, 119684321; enoyl-CoA hydratase / long-chain 3-hydroxyacyl-CoA dehydrogenase: Mtpalpha (119672112).
Step 3: 3-Hydroxypropionyl-CoA <=> 3-Hydroxypropanoate. 3-Hydroxypropanoate + CoA <=> 3-Hydroxypropionyl-CoA + H2O (R03158, EC 3.1.2.4). Catalysed by 3-hydroxyisobutyryl-CoA hydrolase: 119676134, Hibch (119678657).
Step 4: 3-Hydroxypropanoate <=> 3-Oxopropanoate. 3-Hydroxypropanoate + NAD+ <=> 3-Oxopropanoate + NADH + H+ (R01608, EC 1.1.1.59). Catalysed by 3-hydroxyisobutyrate/3-hydroxypropionate dehydrogenase: 119662924, 119682817, 119683689.
Step 5: 3-Oxopropanoate => Acetyl-CoA. 3-Oxopropanoate + CoA + NAD+ <=> Acetyl-CoA + CO2 + NADH + H+ (R00705, EC 1.2.1.18, 1.2.1.27). Catalysed by malonate-semialdehyde dehydrogenase (acetylating) / methylmalonate-semialdehyde dehydrogenase: 119669738. Alternatively: 3-Oxopropanoate + CoA + NADP+ <=> Acetyl-CoA + CO2 + NADPH + H+ (R00706, EC 1.2.1.18). Catalysed by malonate-semialdehyde dehydrogenase (acetylating) / methylmalonate-semialdehyde dehydrogenase: 119669738.

[Reaction sequence 2]
Step 1: Uracil <=> 5,6-Dihydrouracil. 5,6-Dihydrouracil + NADP+ <=> Uracil + NADPH + H+ (R00978, EC 1.3.1.2). Catalysed by dihydropyrimidine dehydrogenase (NADP+): 119670250, 119670251.
Step 2: 5,6-Dihydrouracil <=> 3-Ureidopropionate. 5,6-Dihydrouracil + H2O <=> 3-Ureidopropionate (R02269, EC 3.5.2.2). Catalysed by dihydropyrimidinase: 119678882, 119684112.
Step 3: 3-Ureidopropionate <=> beta-Alanine. 3-Ureidopropionate + H2O <=> beta-Alanine + CO2 + Ammonia (R00905, EC 3.5.1.6). Catalysed by beta-ureidopropionase: 119674676.
Step 4: New starting compound: Thymine => (R)-5,6-Dihydrothymine. (R)-5,6-Dihydrothymine + NADP+ <=> Thymine + NADPH + H+ (R01415, EC 1.3.1.2). Catalysed by dihydropyrimidine dehydrogenase (NADP+): 119670250, 119670251.
Step 5: (R)-5,6-Dihydrothymine => (R)-3-Ureidoisobutyrate. (R)-5,6-Dihydrothymine + H2O <=> (R)-3-Ureidoisobutyrate (R03055, EC 3.5.2.2). Catalysed by dihydropyrimidinase: 119678882, 119684112.
Step 6: (R)-3-Ureidoisobutyrate => (R)-3-Amino-2-methylpropanoate. (R)-3-Ureidoisobutyrate + H2O <=> (R)-3-Amino-2-methylpropanoate + CO2 + Ammonia (R04666, EC 3.5.1.6). Catalysed by beta-ureidopropionase: 119674676.

[Further reactions]
- beta-Alanine <=> 3-Oxopropanoate. beta-Alanine + 2-Oxoglutarate <=> 3-Oxopropanoate + L-Glutamate (R00908, EC 2.6.1.19). Catalysed by 4-aminobutyrate aminotransferase / (S)-3-amino-2-methylpropionate transaminase: Gabat (119669950).
- Carnosine => beta-Alanine + L-Histidine. Carnosine + H2O <=> beta-Alanine + L-Histidine (R01166, EC 3.4.13.18). Catalysed by cytosolic nonspecific dipeptidase: 119679077, 119679918.
- L-Aspartate => beta-Alanine. L-Aspartate <=> beta-Alanine + CO2 (R00489, EC 4.1.1.11, 4.1.1.15). Catalysed by glutamate decarboxylase: Gad1 (119667902); sulfinoalanine decarboxylase / aspartate 1-decarboxylase: 119668855, 119669449, 119684734, black (119687766).
- 3-Aminopropanal => beta-Alanine. 3-Aminopropanal + NAD+ + H2O <=> beta-Alanine + NADH + H+ (R00904, EC 1.2.1.3, 1.2.1.5). Catalysed by aldehyde dehydrogenase (NAD+): 119676470, 119681506, 119682048, 119685398, 119685399; aldehyde dehydrogenase (NAD(P)+): Aldh-III (119683976); aldehyde dehydrogenase family 7 member A1: Aldh7A1 (119668500), 119688834.
- 4-Aminobutyraldehyde => 4-Aminobutanoate. 4-Aminobutyraldehyde + NAD+ + H2O <=> 4-Aminobutanoate + NADH + H+ (R02549, EC 1.2.1.3). Catalysed by aldehyde dehydrogenase (NAD+): 119676470, 119681506, 119682048, 119685398, 119685399; aldehyde dehydrogenase family 7 member A1: Aldh7A1, 119688834.

This pathway is beta-Alanine metabolism - Teleopsis dalmanni (Malaysian stalk-eyed fly).
KEGG pathway tda00410
Class: Metabolism > Metabolism of other amino acids

[Modules complete in this genome]
- Pyrimidine degradation, uracil => beta-alanine, thymine => 3-aminoisobutanoate (M00046)
- Malonate semialdehyde pathway, propanoyl-CoA => acetyl-CoA (M00013)
